Organism: Phyllobacterium zundukense. Proteins placed by automatic annotation (unreviewed entries).

Member: UDP-glucose 4-epimerase (EC 5.1.3.2). Genes: B5P45_28155 (A0A2N9VQ23), B5P45_25350 (A0A2N9VS81), B5P45_00085 (A0A2N9W566)
  UDP-alpha-D-glucose = UDP-alpha-D-galactose [RHEA:22168]

Pathway: galactose metabolism (carbohydrate metabolism) in Phyllobacterium zundukense.
